Porphyrin and chlorophyll metabolism in unclassified Ruminococcus (metagenomic species pangenome msp_1985)
Subsystem of Gut microbiome atlas model msp_1985, a genome-scale metabolic model of unclassified Ruminococcus (metagenomic species pangenome msp_1985). It holds 16 reactions.
The model file names no subsystems; reactions are grouped by the subsystem or pathway that their identifiers have in BiGG, VMH, KEGG or MetaCyc, so a group may be only a fragment of its pathway.

- 2 5-Aminolevulinate -> 2 H2O + H+ + Porphobilinogen in the cytosol. 5-Aminolevulinate hydro-lyase(adding 5-aminolevulinate and (EC 4.2.1.24), no gene assigned.
- H2O + 4 Porphobilinogen -> 4 NH3 + Hydroxymethylbilane in the cytosol. Porphobilinogen ammonia-lyase (polymerizing) (EC 2.5.1.61, 4.3.1.8), no gene assigned.
- Hydroxymethylbilane <-> H2O + UroporphyrinogenIII in the cytosol. Hydroxymethylbilane hydro-lyase(cyclizing) (EC 4.2.1.75), no gene assigned.
- Protoporphyrin + Fe2+ -> Heme + 2 H+ in the cytosol. Protoporphyrin ferro-lyase (EC 4.99.1.1), no gene assigned.
- 5-Aminolevulinate <-> L-Glutamate1-semialdehyde in the cytosol. (S)-4-Amino-5-oxopentanoate 4,5-aminomutase (EC 5.4.3.8), no gene assigned.
- NADPH + H+ + L-Glutamyl-tRNA-Glu <-> NADP + L-Glutamate1-semialdehyde + tRNA-Glu in the cytosol. L-glutamate-semialdehyde: NADP+ (EC 1.2.1.70), no gene assigned.
- ATP + L-Glutamate + H+ + tRNA-Glu -> PPi + AMP + L-Glutamyl-tRNA-Glu in the cytosol. L-Glutamate:tRNA(Glu) ligase (AMP-forming) (EC 6.1.1.17, 6.1.1.24), no gene assigned.
- O2 + 2 H+ + CoproporphyrinogenIII -> 2 H2O + 2 CO2 + ProtoporphyrinogenIX in the cytosol. Coproporphyrinogen:oxygen oxidoreductase(decarboxylating) (EC 1.3.3.3), no gene assigned.
- 2 S-Adenosyl-L-methionine + CoproporphyrinogenIII <-> 2 CO2 + 2 L-Methionine + ProtoporphyrinogenIX + 2 5'-Deoxyadenosine in the cytosol. coproporphyrinogen-III:S-adenosyl-L-methionine (EC 1.3.99.22), no gene assigned.
- H2O + alpha-Ribazole 5'-phosphate -> Phosphate + H+ + alpha-Ribazole in the cytosol. alpha-ribazole 5-phosphate phosphatase (EC 3.1.3.73), no gene assigned.
- 2 S-Adenosyl-L-methionine + Precorrin 6B <-> CO2 + 2 S-Adenosyl-homocysteine + 2 H+ + Precorrin 8 in the cytosol. S-Adenosyl-L-methionine:1-precorrin-6Y C5,15-methyltransferase (EC 2.1.1.132), no gene assigned.
- NADP + Precorrin 6B <-> NADPH + H+ + Precorrin 6A in the cytosol. precorrin-6Y:NADP+ oxidoreductase (EC 1.3.1.54), no gene assigned.
- ADP + H+ + Adenosyl cobinamide phosphate -> ATP + Adenosyl cobinamide in the cytosol. Adenosyl cobinamide kinase (EC 2.7.1.156), no gene assigned.
- GTP + H+ + Adenosyl cobinamide phosphate <-> PPi + Adenosylcobinamide-GDP in the cytosol. Adenosyl cobinamide phosphate guanyltransferase (EC 2.7.7.62), no gene assigned.
- NADPH + H+ + Cobalt-precorrin 6 <-> NADP + Cobalt-precorrin 6B in the cytosol. precorrin-6A reductase (EC 1.3.1.54), no gene assigned.
- GDP + H+ + Adenosyl cobinamide phosphate -> GTP + Adenosyl cobinamide in the cytosol. rxn04413 (EC 2.7.1.156), no gene assigned.